Organism: Duganella flavida. Proteins placed by automatic annotation (unreviewed entries).

Sub-pathway: (R)-pantoate from 3-methyl-2-oxobutanoate
Step 1 of 2: 3-methyl-2-oxobutanoate hydroxymethyltransferase (EC 2.1.2.11). Genes: panB (GTP46_12500, A0A6L8KB29)
  (6R)-5,10-methylene-5,6,7,8-tetrahydrofolate + 3-methyl-2-oxobutanoate + H2O = 2-dehydropantoate + (6S)-5,6,7,8-tetrahydrofolate [RHEA:11824]

Sub-pathway: beta-alanine from L-aspartate
Step 1 of 1: aspartate 1-decarboxylase (EC 4.1.1.11). Genes: panD (GTP46_01745, A0A6L8K1M8)
  L-aspartate + H(+) = beta-alanine + CO2 [RHEA:19497]

Sub-pathway: (R)-pantothenate from (R)-pantoate and beta-alanine
Step 1 of 1: pantoate--beta-alanine ligase (AMP-forming) (EC 6.3.2.1). Genes: panC (GTP46_18235, A0A6L8KD59)
  (R)-pantoate + beta-alanine + ATP = (R)-pantothenate + AMP + diphosphate + H(+) [RHEA:10912]

Pathway: (R)-pantothenate biosynthesis (cofactor biosynthesis) in Duganella flavida.
